Carbohydrates and related molecules in Donghicola eburneus DSM 29127
Subsystem of EMBL GEMs Donghicola eburneus DSM 29127, a genome-scale metabolic model of Donghicola eburneus DSM 29127. It holds 11 reactions and 6 genes.
The model file names no subsystems; reactions are grouped by the subsystem or pathway that their identifiers have in BiGG, VMH, KEGG or MetaCyc, so a group may be only a fragment of its pathway.

1. Aldehyde dehydrogenase  propanal  NAD
   H2O + NAD+ + Propanal → 2 H+ + NADH + Propionate (n-C3:0)  (cytosol)
   Genes: WP_092464972.1

2. Aldehyde dehydrogenase  aminoacetaldehyde  NAD
   H2O + NAD+ + Aminoacetaldehyde → Glycine + H+ + NADH  (cytosol)
   Genes: WP_092464972.1

3. Aldehyde dehydrogenase  hexanal  NAD, EC 1.2.1.3, 1.2.1.36, 1.2.1.48
   H2O + NAD+ + Hexanal → 2 H+ + Hexanoate (n-C6:0) + NADH  (cytosol)
   Genes: WP_092464972.1

4. Arabinose reductase, EC 1.1.1.2, 1.1.1.21
   L-Arabinose + H+ + NADPH ⇌ NADP+ + L Arabinitol  (cytosol)
   Genes: WP_092463797.1

5. Galactarate dehydratase, EC 4.2.1.42
   D Galactarate → H2O + 5 Dehydro 4 deoxy D glucarate  (cytosol)
   Genes: WP_092463724.1

6. 5 dehydro 4 deoxyglucarate aldolase, EC 4.1.2.20
   5 Dehydro 4 deoxy D glucarate → Pyruvate + 2 Hydroxy 3 oxopropanoate  (cytosol)

7. 2 hydroxy 3 oxopropionate reductase  NAD, EC 1.1.1, 1.1.1.60
   (R)-Glycerate + NAD+ ⇌ H+ + NADH + 2 Hydroxy 3 oxopropanoate  (cytosol)
   Genes: WP_072706426.1

8. Inositol catabolic reactions  lumped
   ATP + 2-Inosose → ADP + Dihydroxyacetone phosphate + 2 H+ + Malonate semialdehyde  (cytosol)

9. Methyl cis aconitase
   2-Methylcitrate ⇌ Methylisocitrate  (cytosol)

10. Maltodextrin glucosidase  dextrin
   2 H2O + Dextrin → 2 D-Glucose  (cytosol)
   Genes: WP_072706736.1

11. Tartrate decarboxylase, EC 4.1.1.73
   H+ + L-tartrate → CO2 + (R)-Glycerate  (cytosol)
   Genes: WP_072706008.1

Genes: WP_092464972.1, WP_092463797.1, WP_092463724.1, WP_072706426.1, WP_072706736.1, WP_072706008.1